Organism: Tinamus guttatus. Proteins placed by automatic annotation (unreviewed entries).

Sub-pathway: L-ornithine and urea from L-arginine
Step 1 of 1: arginase (EC 3.5.3.1). Genes: N309_03375 (A0A099YV95)
  L-arginine + H2O = urea + L-ornithine [RHEA:20569]

Not placed at a step:
Other members. Genes: N309_13317 (A0A099YW98)

Pathway: urea cycle (nitrogen metabolism) in Tinamus guttatus.
